Pathway: One carbon pool by folate - Hwangdonia lutea
KEGG pathway hws00670
Organism: Hwangdonia lutea (Prokaryotes > Bacteria > Bacteroidota > Hwangdonia)
The steps and any description are KEGG's general ones. This genome's genes are matched to them by orthology.
Only part of this genome's gene assignments is listed here.
Class: Metabolism > Metabolism of cofactors and vitamins

C1-unit interconversion, prokaryotes (module M00140, partly present)
(1) Tetrahydrofolate <=> 5,10-Methylenetetrahydrofolate. 5,10-Methylenetetrahydrofolate + Glycine + H2O <=> Tetrahydrofolate + L-Serine (R00945, EC 2.1.2.1). Catalysed by glycine hydroxymethyltransferase: glyA (RNZ46_14200).
(2) 5,10-Methylenetetrahydrofolate <=> 5,10-Methenyltetrahydrofolate. 5,10-Methylenetetrahydrofolate + NADP+ <=> 5,10-Methenyltetrahydrofolate + NADPH (R01220, EC 1.5.1.5). Catalysed by methylenetetrahydrofolate dehydrogenase (NADP+) / methenyltetrahydrofolate cyclohydrolase: folD (RNZ46_13105).
(3) 5,10-Methenyltetrahydrofolate <=> 10-Formyltetrahydrofolate. 5,10-Methenyltetrahydrofolate + H2O <=> 10-Formyltetrahydrofolate + H+ (R01655, EC 3.5.4.9). Catalysed by methylenetetrahydrofolate dehydrogenase (NADP+) / methenyltetrahydrofolate cyclohydrolase: folD.
(4) 10-Formyltetrahydrofolate <=> Tetrahydrofolate. Reaction R00943.

Methionine degradation (module M00035, partly present)
(1) L-Methionine => S-Adenosyl-L-methionine. Orthophosphate + Diphosphate + S-Adenosyl-L-methionine <=> ATP + L-Methionine + H2O (R00177, EC 2.5.1.6). Catalysed by S-adenosylmethionine synthetase: metK (RNZ46_09325).
(2) S-Adenosyl-L-methionine => S-Adenosyl-L-homocysteine. Reaction R04858.
(3) S-Adenosyl-L-homocysteine => L-Homocysteine. S-Adenosyl-L-homocysteine + H2O <=> Adenosine + L-Homocysteine (R00192, EC 3.13.2.1). Catalysed by adenosylhomocysteinase: ahcY (RNZ46_06280).
(4) L-Serine + L-Homocysteine => L-Cystathionine. Reaction R01290.

Further reactions
  Tetrahydrofolate <=> 5,10-Methylenetetrahydrofolate. [Protein]-S8-aminomethyldihydrolipoyllysine + Tetrahydrofolate <=> Dihydrolipoylprotein + 5,10-Methylenetetrahydrofolate + Ammonia (R04125, EC 2.1.2.10). Catalysed by glycine cleavage system T protein (aminomethyltransferase): gcvT (RNZ46_00915).
  5,10-Methylenetetrahydrofolate => 5-Methyltetrahydrofolate. 5-Methyltetrahydrofolate + NAD+ <=> 5,10-Methylenetetrahydrofolate + NADH + H+ (R07168, EC 1.5.1.54). Catalysed by methylenetetrahydrofolate reductase (NADH): metF (RNZ46_04310).
  5,10-Methenyltetrahydrofolate => Folinic acid. Folinic acid <=> 5,10-Methenyltetrahydrofolate + H2O (R02300, EC 2.1.2.10). Catalysed by glycine cleavage system T protein (aminomethyltransferase): gcvT.
  5,10-Methenyltetrahydrofolate => Tetrahydrofolate. 5'-Phosphoribosylglycinamide + 5,10-Methenyltetrahydrofolate + H2O <=> 5'-Phosphoribosyl-N-formylglycinamide + Tetrahydrofolate (R04326, EC 2.1.2.2). Catalysed by phosphoribosylglycinamide formyltransferase 1: RNZ46_05990.
  10-Formyltetrahydrofolate => Tetrahydrofolate. 10-Formyltetrahydrofolate + H2O <=> Formate + Tetrahydrofolate (R00944, EC 3.5.1.10). Catalysed by formyltetrahydrofolate deformylase: purU (RNZ46_11905).
  10-Formyltetrahydrofolate <=> Tetrahydrofolate. 10-Formyltetrahydrofolate + 5'-Phosphoribosylglycinamide <=> Tetrahydrofolate + 5'-Phosphoribosyl-N-formylglycinamide (R04325, EC 2.1.2.2). Catalysed by phosphoribosylglycinamide formyltransferase 1: RNZ46_05990.
  10-Formyltetrahydrofolate <=> Tetrahydrofolate. 10-Formyltetrahydrofolate + 1-(5'-Phosphoribosyl)-5-amino-4-imidazolecarboxamide <=> Tetrahydrofolate + 1-(5'-Phosphoribosyl)-5-formamido-4-imidazolecarboxamide (R04560, EC 2.1.2.3). Catalysed by phosphoribosylaminoimidazolecarboxamide formyltransferase / IMP cyclohydrolase: purH (RNZ46_03410).

Other genes on the map
  gcvP (RNZ46_09745): glycine cleavage system P protein (glycine dehydrogenase) [K00281; EC 1.4.4.2]
  lpdA (RNZ46_01840): dihydrolipoyl dehydrogenase [K00382; EC 1.8.1.4]
  lpdA (RNZ46_01945): dihydrolipoyl dehydrogenase [K00382; EC 1.8.1.4]
  gcvH (RNZ46_08765): glycine cleavage system H protein [K02437]

Modules complete in this genome
  Glycine cleavage system (M00621)
